# Protein modification > targeting peptide maturation > endomembrane system > gamma secretase complex > catalytic component PS

Organism: Zea mays
Source: MapMan bin assignment (MapMan store resource 537)

Genes assigned to this bin (3):
- LOC100272410 (Presenilin-like protein)
- LOC100282893 (presenilin)
- LOC100285753 (uncharacterized LOC100285753)

Identifier: 18.11.1.5.1
Parent bin: Protein modification > targeting peptide maturation > endomembrane system > gamma secretase complex
